# Valine, leucine and isoleucine biosynthesis - Segatella oris
KEGG pathway poc00290
Organism: Segatella oris (Prokaryotes > Bacteria > Bacteroidota > Segatella)
Genes are placed on KEGG's reference pathway by orthology. The organism may not use every step.
Class: Metabolism > Amino acid metabolism

Valine/isoleucine biosynthesis, pyruvate => valine / 2-oxobutanoate => isoleucine (module M00019, complete in this genome)
Step 1: Pyruvate => (S)-2-Acetolactate. (S)-2-Acetolactate + CO2 <=> 2 Pyruvate (R00226, EC 2.2.1.6). Catalysed by acetolactate synthase I/II/III large subunit: ilvB (NCTC13071_00847); acetolactate synthase I/III small subunit: ilvH (NCTC13071_00846).
Step 2: (S)-2-Acetolactate <=> 3-Hydroxy-3-methyl-2-oxobutanoic acid (R05071, EC 1.1.1.86). Catalysed by ketol-acid reductoisomerase: ilvC (NCTC13071_00844).
Step 3: 3-Hydroxy-3-methyl-2-oxobutanoic acid <=> (R)-2,3-Dihydroxy-3-methylbutanoate. (R)-2,3-Dihydroxy-3-methylbutanoate + NADP+ <=> 3-Hydroxy-3-methyl-2-oxobutanoic acid + NADPH + H+ (R04440, EC 1.1.1.86). Catalysed by ketol-acid reductoisomerase: ilvC.
- Alternative to steps 2-3: (S)-2-Acetolactate => (R)-2,3-Dihydroxy-3-methylbutanoate. (R)-2,3-Dihydroxy-3-methylbutanoate + NADP+ <=> (S)-2-Acetolactate + NADPH + H+ (R04439, EC 1.1.1.86). Catalysed by ketol-acid reductoisomerase: ilvC.
Step 4: (R)-2,3-Dihydroxy-3-methylbutanoate => 3-Methyl-2-oxobutanoic acid. (R)-2,3-Dihydroxy-3-methylbutanoate <=> 3-Methyl-2-oxobutanoic acid + H2O (R04441, EC 4.2.1.9). Catalysed by dihydroxy-acid dehydratase: ilvD (NCTC13071_00848).
Step 5: 3-Methyl-2-oxobutanoic acid => L-Valine. L-Valine + 2-Oxoglutarate <=> 3-Methyl-2-oxobutanoic acid + L-Glutamate (R01214, EC 2.6.1.42). Catalysed by branched-chain amino acid aminotransferase: ilvE (NCTC13071_02181).
Step 6: New starting compound: 2-Oxobutanoate => (S)-2-Aceto-2-hydroxybutanoate. Pyruvate + 2-Oxobutanoate <=> (S)-2-Aceto-2-hydroxybutanoate + CO2 (R08648, EC 2.2.1.6). Catalysed by acetolactate synthase I/II/III large subunit: ilvB; acetolactate synthase I/III small subunit: ilvH.
Step 7: (S)-2-Aceto-2-hydroxybutanoate <=> (R)-3-Hydroxy-3-methyl-2-oxopentanoate (R05069, EC 1.1.1.86). Catalysed by ketol-acid reductoisomerase: ilvC.
Step 8: (R)-3-Hydroxy-3-methyl-2-oxopentanoate <=> (R)-2,3-Dihydroxy-3-methylpentanoate. (R)-2,3-Dihydroxy-3-methylpentanoate + NADP+ <=> (R)-3-Hydroxy-3-methyl-2-oxopentanoate + NADPH + H+ (R05068, EC 1.1.1.86). Catalysed by ketol-acid reductoisomerase: ilvC.
Step 9: (R)-2,3-Dihydroxy-3-methylpentanoate => (S)-3-Methyl-2-oxopentanoic acid. (R)-2,3-Dihydroxy-3-methylpentanoate <=> (S)-3-Methyl-2-oxopentanoic acid + H2O (R05070, EC 4.2.1.9). Catalysed by dihydroxy-acid dehydratase: ilvD.
Step 10: (S)-3-Methyl-2-oxopentanoic acid => L-Isoleucine. L-Isoleucine + 2-Oxoglutarate <=> (S)-3-Methyl-2-oxopentanoic acid + L-Glutamate (R02199, EC 2.6.1.42). Catalysed by branched-chain amino acid aminotransferase: ilvE.

Further reactions
- L-Threonine => 2-Oxobutanoate. L-Threonine <=> 2-Oxobutanoate + Ammonia (R00996, EC 4.3.1.19). Catalysed by threonine dehydratase: tdcB (NCTC13071_00930).
- L-Leucine <=> 4-Methyl-2-oxopentanoate. L-Leucine + 2-Oxoglutarate <=> 4-Methyl-2-oxopentanoate + L-Glutamate (R01090, EC 2.6.1.42). Catalysed by branched-chain amino acid aminotransferase: ilvE.

Modules complete in this genome
- Valine/isoleucine biosynthesis, pyruvate => valine / 2-oxobutanoate => isoleucine (M00019)
- Isoleucine biosynthesis, threonine => 2-oxobutanoate => isoleucine (M00570)
